Organism: Desulfallas thermosapovorans DSM 6562. Proteins placed by automatic annotation (unreviewed entries).

Sub-pathway: prephenate from chorismate
Step 1 of 1: chorismate mutase (EC 5.4.99.5). Genes: LX24_01532 (A0A5S4ZTZ7)
  chorismate = prephenate [RHEA:13897]
Step 1 of 1: chorismate mutase (EC 5.4.99.5); prephenate dehydratase (EC 4.2.1.51). Genes: LX24_01187 (A0A5S4ZTF0)
  chorismate = prephenate [RHEA:13897]
  prephenate + H(+) = 3-phenylpyruvate + CO2 + H2O [RHEA:21648]

Pathway: prephenate biosynthesis (metabolic intermediate biosynthesis) in Desulfallas thermosapovorans DSM 6562.
